Organism: Citrobacter telavivensis. Proteins placed by automatic annotation (unreviewed entries).

Sub-pathway: CTP from cytidine
Step 1 of 3: uridine/cytidine kinase (EC 2.7.1.48). Genes: udk (GBB84_24175, A0A6L5EES6)
  cytidine + ATP = CMP + ADP + H(+) [RHEA:24674]
  uridine + ATP = UMP + ADP + H(+) [RHEA:16825]

Pathway: CTP biosynthesis via salvage pathway (pyrimidine metabolism) in Citrobacter telavivensis.
